Organism: Lotus japonicus
Source: MapMan bin assignment (PLAZA 5.0)

Genes assigned to this bin (2):
- Lj1g0014139
- Lj2g0024445

MapMan bin: Protein biosynthesis > translation elongation > eEF2 mRNA-translocation factor activity > regulatory eEF2 diphthamide-modification > diphthamide biosynthesis protein (DPH2)
Identifier: 17.5.2.2.2
Parent bin: Protein biosynthesis > translation elongation > eEF2 mRNA-translocation factor activity > regulatory eEF2 diphthamide-modification
